# Cobalamin transport and metabolism - Paraburkholderia fungorum
KEGG pathway bfn04980
Organism: Paraburkholderia fungorum (Prokaryotes > Bacteria > Betaproteobacteria > Paraburkholderia)
Genes are placed on KEGG's reference pathway by orthology. The organism may not use every step.
Class: Organismal Systems > Digestive system

Interactions and regulation (reference wiring, genes placed by orthology):
- OI25_976 [MMAB] activates Cob(II)alamin by binding.
- Cobamide coenzyme activates OI25_4927 [MUT].

Genes:
- OI25_976: cob(I)alamin adenosyltransferase, putative [K00798; EC 2.5.1.17]
- OI25_4927: hypothetical protein [K01847; EC 5.4.99.2]
- OI25_1225: homocysteine S-methyltransferase family protein [K00548; EC 2.1.1.13]
- metH (OI25_1226): methionine synthase [K00548; EC 2.1.1.13]
